Glycerol degradation via glycerol kinase pathway in Canibacter oris

Class: Polyol metabolism. Proteins placed by automatic annotation (unreviewed entries).

Sub-pathway: sn-glycerol 3-phosphate from glycerol
Step 1 of 1: glycerol kinase (EC 2.7.1.30). Genes: glpK (F5897_000053, A0A840DLC0)
  glycerol + ATP = sn-glycerol 3-phosphate + ADP + H(+) [RHEA:21644]
